Pyridoxine 5'-phosphate biosynthesis in Intrasporangium oryzae NRRL B-24470

Class: Cofactor biosynthesis. Proteins placed by automatic annotation (unreviewed entries).

Sub-pathway: pyridoxine 5'-phosphate from D-erythrose 4-phosphate
Step 3 of 5: phosphoserine transaminase (EC 2.6.1.52). Genes: serC (N865_21335, W9G793)
  O-phospho-L-serine + 2-oxoglutarate = 3-phosphooxypyruvate + L-glutamate [RHEA:14329]
  4-(phosphooxy)-L-threonine + 2-oxoglutarate = (R)-3-hydroxy-2-oxo-4-phosphooxybutanoate + L-glutamate [RHEA:16573]
